A KEGG organism pathway
Organism: Magallana angulata (Portugese oyster) (Eukaryotes > Animals > other Protostomes > Mollusks)
Derived from the reference map by orthology, which does not show that the pathway is active here.

## Reactions
* Succinate + Quinone => Fumarate + Hydroquinone. Quinone + Succinate <=> Hydroquinone + Fumarate (R02164, EC 1.3.5.1). Catalysed by succinate dehydrogenase (ubiquinone) flavoprotein subunit: 128161075; succinate dehydrogenase (ubiquinone) iron-sulfur subunit: 128188345; succinate dehydrogenase (ubiquinone) cytochrome b560 subunit: 128192504; succinate dehydrogenase (ubiquinone) membrane anchor subunit: 128180856, 128180884.
* Ubiquinone + NADH + H+ => Ubiquinol + NAD+. Ubiquinone + NADH + H+ + 4 H+ <=> Ubiquinol + NAD+ + 4 H+ (R11945, EC 7.1.1.2). Catalysed by NADH-ubiquinone oxidoreductase chain 1: ND1 (7865916); NADH-ubiquinone oxidoreductase chain 2: ND2 (7865911); NADH-ubiquinone oxidoreductase chain 3: ND3 (7865915); NADH-ubiquinone oxidoreductase chain 4: ND4 (7865912); NADH-ubiquinone oxidoreductase chain 5: ND5 (7865913); NADH dehydrogenase (ubiquinone) Fe-S protein 1: 128162634; NADH dehydrogenase (ubiquinone) Fe-S protein 2: 128192407; NADH dehydrogenase (ubiquinone) Fe-S protein 3: 128187948; NADH dehydrogenase (ubiquinone) Fe-S protein 7: 128177206; NADH dehydrogenase (ubiquinone) Fe-S protein 8: 128189571; NADH dehydrogenase (ubiquinone) flavoprotein 1: 128176440; NADH dehydrogenase (ubiquinone) flavoprotein 2: 128190624.
* Ubiquinone + Succinate <=> Ubiquinol + Fumarate (R13223, EC 1.3.5.1). Catalysed by succinate dehydrogenase (ubiquinone) flavoprotein subunit: 128161075; succinate dehydrogenase (ubiquinone) iron-sulfur subunit: 128188345.

## Other genes on the map
* 128178508: NADH dehydrogenase [ubiquinone] iron-sulfur protein 4, mitochondrial-like [K03937]
* 128165423: NADH dehydrogenase [ubiquinone] iron-sulfur protein 6, mitochondrial-like [K03939]
* 128157449: NADH dehydrogenase [ubiquinone] 1 alpha subcomplex subunit 2-like [K03946]
* 128155229: cytochrome c oxidase subunit NDUFA4-like [K03948]
* 128191730: NADH dehydrogenase [ubiquinone] 1 alpha subcomplex subunit 5-like [K03949]
* 128167760: NADH dehydrogenase [ubiquinone] 1 alpha subcomplex subunit 6-like [K03950]
* 128164496: NADH dehydrogenase [ubiquinone] 1 alpha subcomplex subunit 7-like [K03951]
* 128177865: NADH dehydrogenase [ubiquinone] 1 alpha subcomplex subunit 8-like [K03952]
* 128170186: NADH dehydrogenase [ubiquinone] 1 alpha subcomplex subunit 9, mitochondrial-like [K03953]
* 128163239: NADH dehydrogenase [ubiquinone] 1 alpha subcomplex subunit 10, mitochondrial-like [K03954]
* 128168392: acyl carrier protein, mitochondrial-like [K03955]
* 128179051: NADH dehydrogenase [ubiquinone] 1 alpha subcomplex subunit 13-like [K11353]
* 128187357: NADH dehydrogenase [ubiquinone] 1 beta subcomplex subunit 5, mitochondrial-like [K03961]
* 128181464: uncharacterized protein LOC128181464 [K03962]
* 128167279: NADH dehydrogenase [ubiquinone] 1 beta subcomplex subunit 7-like [K03963]
* 128184496: NADH dehydrogenase [ubiquinone] 1 beta subcomplex subunit 8, mitochondrial-like [K03964]
* 128190711: NADH dehydrogenase [ubiquinone] 1 beta subcomplex subunit 9-like [K03965]
* 128166310: NADH dehydrogenase [ubiquinone] 1 beta subcomplex subunit 10-like [K03966]
* 128161762: NADH dehydrogenase [ubiquinone] 1 beta subcomplex subunit 11, mitochondrial-like [K11351]
* 128187104: uncharacterized protein LOC128187104 [K03885; EC 1.6.5.9]
* 128188218: cytochrome b-c1 complex subunit Rieske, mitochondrial-like [K00411; EC 7.1.1.8]
* CYTB (7865908): cytochrome b [K00412]
* 128188544: uncharacterized protein LOC128188544 [K00413]
* 128167662: cytochrome b-c1 complex subunit 2, mitochondrial-like [K00415]
* 128164423: cytochrome b-c1 complex subunit 6, mitochondrial-like [K00416]
* 128165599: cytochrome b-c1 complex subunit 7-like [K00417]
* 128165560: protoheme IX farnesyltransferase, mitochondrial-like [K02257; EC 2.5.1.141]
* COX3 (7865907): cytochrome c oxidase subunit III [K02262]
* COX1 (7865918): cytochrome c oxidase subunit I [K02256; EC 7.1.1.9]
* COX2 (7865909): cytochrome c oxidase subunit II [K02261]
* 128187943: cytochrome c oxidase subunit 4 isoform 1, mitochondrial-like [K02263]
* 128166623: cytochrome c oxidase subunit 5B, mitochondrial-like [K02265]
* 128168214: cytochrome c oxidase subunit 5B, mitochondrial-like [K02265]
* 128190263: cytochrome c oxidase subunit 6A, mitochondrial-like [K02266]
* 128164520: uncharacterized protein LOC128164520 [K02267]
* 128165656: cytochrome c oxidase assembly protein ctaG-like [K02258]
* 128180797: cytochrome c oxidase assembly protein COX15 homolog [K02259; EC 1.17.99.9]
* 128184207: cytochrome c oxidase copper chaperone-like [K02260]
* 128163118: cytochrome c [K08738]
* 128175963: ATP synthase subunit alpha, mitochondrial-like [K02132]
* 128163228: ATP synthase subunit beta, mitochondrial [K02133; EC 7.1.2.2]
* 128161458: ATP synthase subunit gamma, mitochondrial-like [K02136]
* 128166103: ATP synthase subunit delta, mitochondrial-like [K02134]
* 128182726: ATP synthase subunit O, mitochondrial-like [K02137]
* 128168784: ATP synthase F(0) complex subunit B1, mitochondrial-like [K02127]
* 128185918: ATP synthase F(0) complex subunit B1, mitochondrial-like [K02127]
* 128169636: ATP synthase lipid-binding protein, mitochondrial-like [K02128]
* 128168123: ATP synthase subunit d, mitochondrial-like [K02138]
* 128166248: putative ATP synthase subunit f, mitochondrial [K02130]
* 128156815: ATP synthase-coupling factor 6, mitochondrial-like [K02131]
* 128192273: V-type proton ATPase catalytic subunit A isoform X1 [K02145; EC 7.1.2.2]
* 128181662: V-type proton ATPase subunit B [K02147]
* 128182154: V-type proton ATPase subunit C 1-like [K02148]
* 128177311: V-type proton ATPase subunit D-like [K02149]
* 128183382: V-type proton ATPase subunit E-like [K02150]
* 128190796: V-type proton ATPase subunit F-like [K02151]
* 128192424: V-type proton ATPase subunit G-like [K02152]
* 128172396: V-type proton ATPase subunit H-like isoform X1 [K02144]
* 128165246: V-type proton ATPase 116 kDa subunit a 1-like isoform X1 [K02154]
* 128181236: V-type proton ATPase 116 kDa subunit a 1-like isoform X1 [K02154]
* 128192192: V-type proton ATPase 16 kDa proteolipid subunit c-like [K02155]
* 128165890: V-type proton ATPase 21 kDa proteolipid subunit c''-like [K03661]
* 128187792: V-type proton ATPase subunit d-like [K02146]
* 128181462: V-type proton ATPase subunit e 2-like [K02153]
* 128158052: V-type proton ATPase subunit S1-like [K03662]
* 128168170: uncharacterized protein LOC128168170 [K01507; EC 3.6.1.1]

The pathway described above: Oxidative phosphorylation - Magallana angulata (Portugese oyster)
KEGG pathway canu00190
Class: Metabolism > Energy metabolism

## Modules complete in this genome
* Succinate dehydrogenase (ubiquinone) (M00148)
* Cytochrome bc1 complex respiratory unit (M00151)
* V-type ATPase, eukaryotes (M00160)
